Tetrahydrofolate interconversion in Spiroplasma apis B31

Class: One-carbon metabolism. Proteins placed by automatic annotation (unreviewed entries).

Member: methylenetetrahydrofolate dehydrogenase (NADP(+)) (EC 1.5.1.5); methenyltetrahydrofolate cyclohydrolase (EC 3.5.4.9). Genes: folD (SAPIS_v1c01350, V5RIQ2)
  (6R)-5,10-methylene-5,6,7,8-tetrahydrofolate + NADP(+) = (6R)-5,10-methenyltetrahydrofolate + NADPH [RHEA:22812]
  (6R)-5,10-methenyltetrahydrofolate + H2O = (6R)-10-formyltetrahydrofolate + H(+) [RHEA:23700]
